Cyanoamino acid metabolism - Gimesia panareensis
KEGG pathway gpn00460
Organism: Gimesia panareensis (Prokaryotes > Bacteria > Planctomycetota > Gimesia)
The steps and any description are KEGG's general ones. This genome's genes are matched to them by orthology.
Class: Metabolism > Metabolism of other amino acids

Reactions
  alpha-Aminopropiononitrile => Alanine. alpha-Aminopropiononitrile + 2 H2O <=> Alanine + Ammonia (R03542, EC 3.5.5.1). Catalysed by nitrilase: Pan110_49500.
  gamma-Amino-gamma-cyanobutanoate => Glutamate. gamma-Amino-gamma-cyanobutanoate + 2 H2O <=> Glutamate + Ammonia (R01887, EC 3.5.5.1). Catalysed by nitrilase: Pan110_49500.
  3-Cyano-L-alanine => gamma-Glutamyl-beta-cyanoalanine. 3-Cyano-L-alanine + L-Glutamate <=> gamma-Glutamyl-beta-cyanoalanine + H2O (R03970, EC 2.3.2.2). Catalysed by gamma-glutamyltranspeptidase / glutathione hydrolase: ggt (Pan110_58460).
  3-Aminopropiononitrile => gamma-Glutamyl-beta-aminopropiononitrile. 3-Aminopropiononitrile + L-Glutamate <=> gamma-Glutamyl-beta-aminopropiononitrile + H2O (R03971, EC 2.3.2.2). Catalysed by gamma-glutamyltranspeptidase / glutathione hydrolase: ggt.
  Glycine <=> L-Serine. 5,10-Methylenetetrahydrofolate + Glycine + H2O <=> Tetrahydrofolate + L-Serine (R00945, EC 2.1.2.1). Catalysed by glycine hydroxymethyltransferase: glyA (Pan110_21850).
